Organism: Panicum hallii
Source: MapMan bin assignment (PLAZA 5.0)

Genes assigned to this bin (1):
- Pahal.2G216200

MapMan bin: RNA processing > messenger ribonucleoparticle (mRNP) export > TREX/THO mRNP trafficking complex > THO subcomplex > component THOC3/Tex1
Identifier: 16.10.1.1.3
Parent bin: RNA processing > messenger ribonucleoparticle (mRNP) export > TREX/THO mRNP trafficking complex > THO subcomplex
